A KEGG organism pathway
Organism: Arachidicoccus ginsenosidivorans (Prokaryotes > Bacteria > Bacteroidota > Arachidicoccus)
Genes are placed on KEGG's reference pathway by orthology. The organism may not use every step.

Reaction sequence 1:
Step 1: D-Glucose 1-phosphate => dTDP-glucose. dTTP + D-Glucose 1-phosphate <=> Diphosphate + dTDP-glucose (R02328, EC 2.7.7.24). Catalysed by glucose-1-phosphate thymidylyltransferase: FSB73_12670, rfbA (FSB73_17190).
Step 2: dTDP-glucose => dTDP-4-oxo-6-deoxy-D-glucose. dTDP-glucose <=> dTDP-4-oxo-6-deoxy-D-glucose + H2O (R06513, EC 4.2.1.46). Catalysed by dTDP-glucose 4,6-dehydratase: rfbB (FSB73_17200).
Step 3: dTDP-4-oxo-6-deoxy-D-glucose <=> dTDP-4-dehydro-beta-L-rhamnose (R06514, EC 5.1.3.13). Catalysed by dTDP-4-dehydrorhamnose 3,5-epimerase: rfbC (FSB73_17195).
Step 4: dTDP-4-dehydro-beta-L-rhamnose => dTDP-L-rhamnose. dTDP-L-rhamnose + NADP+ <=> dTDP-4-dehydro-beta-L-rhamnose + NADPH + H+ (R02777, EC 1.1.1.133). Catalysed by dTDP-4-dehydrorhamnose reductase: rfbD (FSB73_15195).

The pathway described above: Polyketide sugar unit biosynthesis - Arachidicoccus ginsenosidivorans
KEGG pathway agi00523
Class: Metabolism > Metabolism of terpenoids and polyketides

Modules complete in this genome:
  dTDP-L-Rha biosynthesis, Glc-1P => dTDP-L-Rha (M00793)
